Glycolysis in Maribacter algicola

Class: Carbohydrate degradation. Proteins placed by automatic annotation (unreviewed entries).

Sub-pathway: D-glyceraldehyde 3-phosphate and glycerone phosphate from D-glucose
Step 2 of 4: glucose-6-phosphate isomerase (EC 5.3.1.9). Genes: pgi (DZC72_06845, A0A426RMP9)
  alpha-D-glucose 6-phosphate = beta-D-fructose 6-phosphate [RHEA:11816]
Step 3 of 4: 6-phosphofructokinase (EC 2.7.1.11). Genes: pfkA (DZC72_14530, A0A426RIS0)
  beta-D-fructose 6-phosphate + ATP = beta-D-fructose 1,6-bisphosphate + ADP + H(+) [RHEA:16109]
Step 4 of 4: fructose-bisphosphate aldolase (EC 4.1.2.13). Genes: DZC72_15800 (A0A3R8PW59)
  beta-D-fructose 1,6-bisphosphate = D-glyceraldehyde 3-phosphate + dihydroxyacetone phosphate [RHEA:14729]

Sub-pathway: D-glyceraldehyde 3-phosphate from glycerone phosphate
Step 1 of 1: triose-phosphate isomerase (EC 5.3.1.1). Genes: tpiA (DZC72_00665, A0A426RJI4)
  D-glyceraldehyde 3-phosphate = dihydroxyacetone phosphate [RHEA:18585]

Sub-pathway: pyruvate from D-glyceraldehyde 3-phosphate
Step 2 of 5: phosphoglycerate kinase (EC 2.7.2.3). Genes: pgk (DZC72_05510, A0A3R8R9P1)
  (2R)-3-phosphoglycerate + ATP = (2R)-3-phospho-glyceroyl phosphate + ADP [RHEA:14801]
Step 3 of 5: phosphoglycerate mutase (2,3-diphosphoglycerate-dependent) (EC 5.4.2.11); phosphoglycerate mutase (2,3-diphosphoglycerate-independent) (EC 5.4.2.12). Genes: gpmI (DZC72_15675, A0A3R8R5W2)
  (2R)-2-phosphoglycerate = (2R)-3-phosphoglycerate [RHEA:15901]
Step 4 of 5: phosphopyruvate hydratase (EC 4.2.1.11). Genes: eno (DZC72_01265, A0A3R8R8J8)
  (2R)-2-phosphoglycerate = phosphoenolpyruvate + H2O [RHEA:10164]
Step 5 of 5: pyruvate kinase (EC 2.7.1.40). Genes: pyk (DZC72_06305, A0A3R8PZZ4)
  pyruvate + ATP = phosphoenolpyruvate + ADP + H(+) [RHEA:18157]
